Pathway: beta-Lactam resistance - Euzebya pacifica
KEGG pathway euz01501
Organism: Euzebya pacifica (Prokaryotes > Bacteria > Actinomycetota > Euzebya)
Derived from the reference map by orthology, which does not show that the pathway is active here.
Class: Human Diseases > Drug resistance: antimicrobial

The beta-lactam antibiotics are the most widely used group of antibiotics, which exert their effect by interfering with the structural crosslinking of peptidoglycans in bacterial cell walls. Over the past decades, a rapid increase in the number of beta-lactam-resistant clinical isolates is observed. Bacterial resistance to beta-lactam antibiotics can be achieved by any of the following strategies: producing inactivating enzymes called beta-lactamases, altering the beta-lactam targets of penicillin-binding proteins (PBPs), reducing transport of beta-lactams into the periplasmic space via changes in porins, and using the mechanisms for exclusion of beta-lactams by way of efflux pumps. Resistance may result from intrinsic properties of organisms, through gene mutations, and through plasmid- and transposon-specified genes.

Interactions and regulation (reference wiring, genes placed by orthology)
- Key: -> activation, -| inhibition, => induced expression, =| repressed expression, --- binding, -+- dissociation, ..> indirect effect, -/- lost interaction, ... state change.
- beta-Lactam antibiotics -| DVS28_a1024 [mrcA] group (DVS28_a1024 [mrcA], DVS28_a2580 [mrcA], DVS28_a3699 [mrcA], DVS28_a5085 [mrcA]); DVS28_a1520 [mrdA]; DVS28_a2959 [ftsI]
- beta-Lactam antibiotics -> DVS28_a2294 [oppA] group (DVS28_a2294 [oppA], DVS28_a2526 [oppA], DVS28_a2527 [oppA], DVS28_a2295 [oppB], DVS28_a4666 [oppB], DVS28_a2296 [oppC], DVS28_a2297 [oppD], DVS28_a2298 [oppF]) (indirect effect)
- DVS28_a2294 [oppA] group -> DVS28_a1754 [nagZ]/DVS28_a3641 [nagZ] (indirect effect)

Genes
- DVS28_a1754: Beta-hexosaminidase [K01207; EC 3.2.1.52]
- DVS28_a3641: Beta-hexosaminidase [K01207; EC 3.2.1.52]
- DVS28_a2959: Cell division protein FtsI [K03587; EC 3.4.16.4]
- DVS28_a1024: Multimodular transpeptidase-transglycosylase [K05366; EC 2.4.99.28, 3.4.16.4]
- DVS28_a2580: Multimodular transpeptidase-transglycosylase [K05366; EC 2.4.99.28, 3.4.16.4]
- DVS28_a3699: Multimodular transpeptidase-transglycosylase [K05366; EC 2.4.99.28, 3.4.16.4]
- DVS28_a5085: Multimodular transpeptidase-transglycosylase [K05366; EC 2.4.99.28, 3.4.16.4]
- DVS28_a1520: Cell division protein FtsI [K05515; EC 3.4.16.4]
- DVS28_a2298: Oligopeptide transport ATP-binding protein OppF [K10823]
- DVS28_a2294: Oligopeptide ABC transporter, periplasmic oligopeptide-binding protein OppA [K15580]
- DVS28_a2526: Oligopeptide ABC transporter, periplasmic oligopeptide-binding protein OppA [K15580]
- DVS28_a2527: Oligopeptide ABC transporter, periplasmic oligopeptide-binding protein OppA [K15580]
- DVS28_a2295: Oligopeptide transport system permease protein OppB [K15581]
- DVS28_a4666: Dipeptide transport system permease protein DppB [K15581]
- DVS28_a2296: Dipeptide transport system permease protein DppC [K15582]
- DVS28_a2297: Oligopeptide transport system permease protein OppB [K15583]
